Response to Aluminum stress

Organism: Saccharum spontaneum
Source: Plant Reactome R-SSP-9639136; GO: response to aluminum ion (GO:0010044)

Inferred computationally, by protein orthology, from the curated rice pathway; names of forms and residue numbers follow that pathway's proteins.

Part of: Response to heavy metals

Steps (the source gives no order; links and order are inferred where one step's product is used by another):

1. Influx of Al3+
Reaction: Al3+ [extracellular region] => Al3+ [cytosol]
Enzyme or catalyst: Homologues of Nrat1 [plasma membrane], aluminum ion transmembrane transporter activity
Where:
  Al3+ = aluminium(3+)
  Homologues of Nrat1 = any of Sspon.04G0018970-3C, Sspon.04G0018970-1A, Sspon.04G0018970-4D, Sspon.04G0018970-2B
Next: step 2

2. Sequesteration of Al
Reaction: Al3+ [cytosol] => Al3+ [plant-type vacuole lumen]
Enzyme or catalyst: Homologues of ALS1 [plant-type vacuole membrane], ABC-type transporter activity
Where:
  Homologues of ALS1 = any of Sspon.01G0049320-2D, Sspon.01G0049320-1B

3. Efflux of UDP-Glucose
Reaction: UDP-Glc [cytosol] => UDP-Glc [extracellular region]
Enzyme or catalyst: STAR1:STAR2 [plasma membrane], UDP-glucose transmembrane transporter activity
Where:
  UDP-Glc = UDP-alpha-D-glucose(2-)
  STAR1:STAR2 = complex of Homologues of STAR1, Homologues of STAR2
  Homologues of STAR1 = any of Sspon.08G0002650-1A, Sspon.08G0002640-2C
  Homologues of STAR2 = any of Sspon.07G0014800-3P, Sspon.07G0014800-1A, Sspon.07G0014810-2B, Sspon.07G0014800-2P, Sspon.07G0014800-3C, Sspon.07G0014800-2B

4. Efflux of citrate
Reaction: CIT [cytosol] => CIT [extracellular region]
Enzyme or catalyst: Homologues of FRDL2 [plasma membrane], citrate transmembrane transporter activity
Where:
  CIT = citrate(3-)
  Homologues of FRDL2 = any of Sspon.06G0012640-2B, Sspon.06G0012640-3C, Sspon.06G0012640-1A, Sspon.06G0012640-4D

Genes (18): Sspon.01G0049320-1B, Sspon.01G0049320-2D, Sspon.04G0018970-1A, Sspon.04G0018970-2B, Sspon.04G0018970-3C, Sspon.04G0018970-4D, Sspon.06G0012640-1A, Sspon.06G0012640-2B, Sspon.06G0012640-3C, Sspon.06G0012640-4D, Sspon.07G0014800-1A, Sspon.07G0014800-2B, Sspon.07G0014800-2P, Sspon.07G0014800-3C, Sspon.07G0014800-3P, Sspon.07G0014810-2B, Sspon.08G0002640-2C, Sspon.08G0002650-1A